Organism: Trichloromonas acetexigens. Proteins placed by automatic annotation (unreviewed entries).

Member: tRNA-guanosine(34) preQ1 transglycosylase (EC 2.4.2.29). Genes: tgt (FL622_00615, A0A550JKH6), tgt (FL622_02255, A0A550JLI0)
  7-aminomethyl-7-carbaguanine + guanosine(34) in tRNA = 7-aminomethyl-7-carbaguanosine(34) in tRNA + guanine [RHEA:24104]
Member: S-adenosylmethionine:tRNA ribosyltransferase-isomerase (EC 2.4.99.17). Genes: queA (FL622_00610, A0A550JKH8)
  7-aminomethyl-7-carbaguanosine(34) in tRNA + S-adenosyl-L-methionine = epoxyqueuosine(34) in tRNA + adenine + L-methionine + 2 H(+) [RHEA:32155]
Member: epoxyqueuosine reductase (EC 1.17.99.6). Genes: queH (FL622_10070, A0A550JDG4)
  epoxyqueuosine(34) in tRNA + AH2 = queuosine(34) in tRNA + A + H2O [RHEA:32159]
Other members. Genes: queF (FL622_10000, A0A550JDE0)

Pathway: tRNA-queuosine biosynthesis (trna modification) in Trichloromonas acetexigens.
